# Pentose and glucuronate interconversions - Neisseria cinerea
KEGG pathway ncz00040
Organism: Neisseria cinerea (Prokaryotes > Bacteria > Betaproteobacteria > Neisseria)
Projected from a reference pathway through KEGG orthologs, so not all of it need apply to this organism.
Class: Metabolism > Carbohydrate metabolism

Reactions:
  D-Glucose 1-phosphate => UDP-glucose. UTP + D-Glucose 1-phosphate <=> Diphosphate + UDP-glucose (R00289, EC 2.7.7.9). Catalysed by UTP--glucose-1-phosphate uridylyltransferase: galU (NCTC10294_00285).
  D-Ribulose 5-phosphate <=> D-Xylulose 5-phosphate (R01529, EC 5.1.3.1). Catalysed by ribulose-phosphate 3-epimerase: rpe (NCTC10294_00699).
